Target: FLACC1
Organism: Homo sapiens
Evidence: text mining, prediction, high-throughput screens or automatic expansion of pathway diagrams; not curated as such by hand
Identifier: Q96Q35
Protein name: Flagellum-associated coiled-coil domain-containing protein 1

Text-mined or predicted regulation:
1. Transcription factors without a cited paper, each regulates transcription of FLACC1: CEBPA, CTCF, E2F1, FOS, STAT1 [PAZAR, DoRothEA confidence D]